Itpr2
Organism: Mus musculus (translated from human by orthology)
Identifier: Q9Z329
Protein name: Inositol 1,4,5-trisphosphate-gated calcium channel ITPR2

Regulation collected from pathway and interaction resources:
- Myc (Myc proto-oncogene protein) inhibits Itpr2 [SPIKE; PMID 17093053]
- Prkaca (cAMP-dependent protein kinase catalytic subunit alpha) acts on Itpr2 [HPRD, PhosphoPoint; PMID 11694504]
- Rnf170 (E3 ubiquitin-protein ligase RNF170) inhibits Itpr2 [SIGNOR; PMID 21610068]
- Ar (Androgen receptor) regulates transcription of Itpr2 [HTRIdb, PAZAR, ReMap, DoRothEA confidence B; PMID 20610535]
- Foxp3 (Forkhead box protein P3) regulates transcription of Itpr2 [HTRIdb; PMID 20554955]
- Mycn (N-myc proto-oncogene protein) induces transcription of Itpr2 [HTRI, HTRIdb, DoRothEA confidence D; PMID 16093321]
- Nfatc1 induces transcription of Itpr2 [ExTRI, NTNU.Curated, ReMap, DoRothEA confidence D; PMID 24415751]
- Phosphorylation at Ser937 by Prkaca [PhosphoSite]
- Binding partners, no direction known: Bank1 [HPRD, NetPath, SPIKE, Wang; PMID 11782428]; Trpc4 [HPRD, Lit-BM-17, SPIKE; PMID 11163362]